Organism: Metallosphaera tengchongensis. Proteins placed by automatic annotation (unreviewed entries).

Member: geranylgeranylglycerol-phosphate geranylgeranyltransferase (EC 2.5.1.42). Genes: ubiA (GWK48_03165, A0A6N0NRY2)
  sn-3-O-(geranylgeranyl)glycerol 1-phosphate + (2E,6E,10E)-geranylgeranyl diphosphate = 2,3-bis-O-(geranylgeranyl)-sn-glycerol 1-phosphate + diphosphate [RHEA:18109]
Member: sn-glycerol-1-phosphate dehydrogenase (EC 1.1.1.261). Genes: egsA (GWK48_05410, A0A6N0NW59)
  sn-glycerol 1-phosphate + NAD(+) = dihydroxyacetone phosphate + NADH + H(+) [RHEA:21412]
  sn-glycerol 1-phosphate + NADP(+) = dihydroxyacetone phosphate + NADPH + H(+) [RHEA:21416]
Member: phosphoglycerol geranylgeranyltransferase (EC 2.5.1.41). Genes: GWK48_05230 (A0A6N0NXN3)
  sn-glycerol 1-phosphate + (2E,6E,10E)-geranylgeranyl diphosphate = sn-3-O-(geranylgeranyl)glycerol 1-phosphate + diphosphate [RHEA:23404]
Member: CDP-2,3-bis-(O-geranylgeranyl)-sn-glycerol synthase (EC 2.7.7.67). Genes: carS (GWK48_03550, A0A6N0NRT9)
  2,3-bis-O-(geranylgeranyl)-sn-glycerol 1-phosphate + CTP + H(+) = CDP-2,3-bis-O-(geranylgeranyl)-sn-glycerol + diphosphate [RHEA:25690]

Pathway: glycerophospholipid metabolism (membrane lipid metabolism) in Metallosphaera tengchongensis.
